MapMan bin: RNA biosynthesis > RNA polymerase II-dependent transcription > transcription initiation > TFIIh basal transcription factor complex > core module > component SSL1
Species: Lolium perenne
Database: MapMan bin assignment (PLAZA 5.0)
Identifier: 15.3.3.5.1.2
Parent bin: RNA biosynthesis > RNA polymerase II-dependent transcription > transcription initiation > TFIIh basal transcription factor complex > core module

Genes assigned to this bin (1):
- V3.Lp_chr4_0G3776
